# RNA biosynthesis > RNA polymerase II-dependent transcription > transcription co-activation > TFIId complex > component SPT3/TAF13

Organism: Lupinus albus
Source: MapMan bin assignment (PLAZA 5.0)

Genes assigned to this bin (1):
- Lalb_Chr11g0063261

Identifier: 15.3.4.2.8
Parent bin: RNA biosynthesis > RNA polymerase II-dependent transcription > transcription co-activation > TFIId complex
